Iron-sulfur cluster biosynthesis in Hypsizygus marmoreus

Class: Cofactor biosynthesis. Proteins placed by automatic annotation (unreviewed entries).

Other members. Genes: ISU1 (Hypma_010373, A0A369JV40)
